One subsystem of 67826.48 (emmamglass/ProbioticsAndWomensHealth), a genome-scale metabolic model of Citrobacter sedlakii: 3 reactions and 6 genes.
The model file names no subsystems; reactions are grouped by the subsystem or pathway that their identifiers have in BiGG, VMH, KEGG or MetaCyc, so a group may be only a fragment of its pathway.
Identifiers like sbg:SBG_0633 are KEGG genes, often of other species, which seem to stand in for this genome's matching genes.

1. Itaconate--CoA ligase (ADP-forming), EC 6.2.1.5
   Itaconate + ATP + CoA ⇌ Itaconyl-CoA + ADP + Phosphate  (cytosol)
   Genes: sbg:SBG_0633 or csu:CSUB_C1040 or sbg:SBG_0632

2. L-threo-3-Methylaspartate ammonia-lyase, EC 4.3.1.2
   L-threo-3-Methylaspartate → Mesaconate + NH3  (cytosol)
   Genes: caf:AL524_19000

3. L-threo-3-Methylaspartate carboxy-aminomethylmutase, EC 5.4.99.1
   L-threo-3-Methylaspartate ⇌ L-Glutamate  (cytosol)
   Genes: cko:CKO_02418 or kox:KOX_14680

Genes: sbg:SBG_0633, csu:CSUB_C1040, sbg:SBG_0632, caf:AL524_19000, cko:CKO_02418, kox:KOX_14680

Subsystem: C5-Branched dibasic acid metabolism